Pathway: Polyketide sugar unit biosynthesis - Paracoccus saliphilus
KEGG pathway psap00523
Organism: Paracoccus saliphilus (Prokaryotes > Bacteria > Alphaproteobacteria > Paracoccus)
The steps and any description are KEGG's general ones. This genome's genes are matched to them by orthology.
Class: Metabolism > Metabolism of terpenoids and polyketides

dTDP-L-Rha biosynthesis, Glc-1P => dTDP-L-Rha (module M00793, complete in this genome):
Step 1: D-Glucose 1-phosphate => dTDP-glucose. dTTP + D-Glucose 1-phosphate <=> Diphosphate + dTDP-glucose (R02328, EC 2.7.7.24). Catalysed by glucose-1-phosphate thymidylyltransferase: rfbA (JHX88_14825), rfbA (JHX88_22060).
Step 2: dTDP-glucose => dTDP-4-oxo-6-deoxy-D-glucose. dTDP-glucose <=> dTDP-4-oxo-6-deoxy-D-glucose + H2O (R06513, EC 4.2.1.46). Catalysed by dTDP-glucose 4,6-dehydratase: rfbB (JHX88_22050).
Step 3: dTDP-4-oxo-6-deoxy-D-glucose <=> dTDP-4-dehydro-beta-L-rhamnose (R06514, EC 5.1.3.13). Catalysed by dTDP-4-dehydrorhamnose 3,5-epimerase: rfbC (JHX88_22045).
Step 4: dTDP-4-dehydro-beta-L-rhamnose => dTDP-L-rhamnose. dTDP-L-rhamnose + NADP+ <=> dTDP-4-dehydro-beta-L-rhamnose + NADPH + H+ (R02777, EC 1.1.1.133). Catalysed by dTDP-4-dehydrorhamnose reductase: rfbD (JHX88_22055).

Modules complete in this genome:
dTDP-L-Rha biosynthesis, Glc-1P => dTDP-L-Rha (M00793)
